Spliceosome - Syngnathoides biaculeatus (alligator pipefish)
KEGG pathway sbia03040
Organism: Syngnathoides biaculeatus (alligator pipefish) (Eukaryotes > Animals > Fishes > other Teleostei)
The steps and any description are KEGG's general ones. This genome's genes are matched to them by orthology.
Class: Genetic Information Processing > Transcription

[Genes]
  hspa8 (133492165): LOW QUALITY PROTEIN: heat shock cognate 71 kDa protein [K03283]
  133496273: heat shock 70 kDa protein 1 [K03283]
  133496354: heat shock 70 kDa protein 1 [K03283]
  133496989: heat shock 70 kDa protein 1-like [K03283]
  133500765: heat shock cognate 71 kDa protein [K03283]
  hspa8b (133504312): heat shock protein family A (Hsp70) member 8b [K03283]
  133508987: heat shock 70 kDa protein 1-like [K03283]
  snw1 (133496907): SNW domain-containing protein 1 [K06063]
  ppie (133513615): peptidyl-prolyl isomerase E (cyclophilin E) [K09564; EC 5.2.1.8]
  133496040: peptidyl-prolyl isomerase H (cyclophilin H) [K09567; EC 5.2.1.8]
  ppih (133508887): peptidyl-prolyl isomerase H (cyclophilin H) [K09567; EC 5.2.1.8]
  prpf19 (133508929): pre-mRNA-processing factor 19 [K10599; EC 2.3.2.27]
  snrpb (133508027): small nuclear ribonucleoprotein B and B' [K11086]
  snrpd1 (133501462): small nuclear ribonucleoprotein D1 [K11087]
  snrpd3l (133490841): small nuclear ribonucleoprotein D3 [K11088]
  snrpa (133505217): U1 small nuclear ribonucleoprotein A [K11091]
  snrpa1 (133497523): U2 small nuclear ribonucleoprotein A' [K11092]
  snrpb2 (133506025): U2 small nuclear ribonucleoprotein B'' [K11094]
  snrpc (133507986): U1 small nuclear ribonucleoprotein C [K11095]
  snrpd2 (133504659): small nuclear ribonucleoprotein D2 [K11096]
  snrpe (133507883): small nuclear ribonucleoprotein E [K11097]
  snrpf (133493975): small nuclear ribonucleoprotein F [K11098]
  snrpg (133495173): small nuclear ribonucleoprotein G [K11099]
  sart1 (133505676): U4/U6.U5 tri-snRNP-associated protein 1 [K11984]
  lsm2 (133503325): U6 snRNA-associated Sm-like protein LSm2 [K12621]
  lsm3 (133507979): U6 snRNA-associated Sm-like protein LSm3 [K12622]
  lsm4 (133504043): U6 snRNA-associated Sm-like protein LSm4 [K12623]
  lsm5 (133492648): U6 snRNA-associated Sm-like protein LSm5 [K12624]
  lsm6 (133506300): U6 snRNA-associated Sm-like protein LSm6 [K12625]
  lsm7 (133503659): U6 snRNA-associated Sm-like protein LSm7 [K12626]
  lsm8 (133493323): U6 snRNA-associated Sm-like protein LSm8 [K12627]
  prpf4 (133490511): U4/U6 small nuclear ribonucleoprotein PRP4 [K12662]
  ppil1 (133507815): peptidyl-prolyl cis-trans isomerase-like 1 [K12733; EC 5.2.1.8]
  133493521: heterogeneous nuclear ribonucleoprotein A1/A3 [K12741]
  hnrnpa3 (133511797): heterogeneous nuclear ribonucleoprotein A1/A3 [K12741]
  ddx46 (133492042): ATP-dependent RNA helicase DDX46/PRP5 [K12811; EC 5.6.2.7]
  dhx16 (133501060): pre-mRNA-splicing factor ATP-dependent RNA helicase DHX16 [K12813; EC 5.6.2.6]
  dhx38 (133497808): pre-mRNA-splicing factor ATP-dependent RNA helicase DHX38/PRP16 [K12815; EC 5.6.2.6]
  cdc40 (133496661): pre-mRNA-processing factor 17 [K12816]
  prpf18 (133502735): pre-mRNA-splicing factor 18 [K12817]
  slu7 (133509201): pre-mRNA-processing factor SLU7 [K12819]
  133505629: ATP-dependent RNA helicase DHX15 isoform X1 [K12820; EC 5.6.2.6]
  prpf40a (133512375): pre-mRNA-processing factor 40 [K12821]
  rbm25b (133496341): RNA-binding protein 25 [K12822]
  rbm25a (133513466): RNA-binding protein 25 [K12822]
  133505740: ATP-dependent RNA helicase DDX5/DBP2 [K12823; EC 5.6.2.7]
  ddx5 (133514533): ATP-dependent RNA helicase DDX5/DBP2 [K12823; EC 5.6.2.7]
  tcerg1b (133491422): transcription elongation regulator 1 [K12824]
  sf3a1 (133499122): splicing factor 3A subunit 1 [K12825]
  sf3a2 (133511351): splicing factor 3A subunit 2 [K12826]
  sf3a3 (133514060): splicing factor 3A subunit 3 [K12827]
  sf3b1 (133511872): splicing factor 3B subunit 1 [K12828]
  sf3b2 (133494807): splicing factor 3B subunit 2 [K12829]
  sf3b3 (133502030): splicing factor 3B subunit 3 [K12830]
  sf3b4 (133503928): splicing factor 3B subunit 4 [K12831]
  sf3b5 (133509808): splicing factor 3B subunit 5 [K12832]
  sf3b6 (133496581): pre-mRNA branch site protein p14 [K12833]
  phf5a (133495687): PHD finger-like domain-containing protein 5A [K12834]
  ddx42 (133514001): ATP-dependent RNA helicase DDX42 [K12835; EC 5.6.2.7]
  133504883: splicing factor U2AF 35 kDa subunit [K12836]
  u2af1 (133512080): splicing factor U2AF 35 kDa subunit [K12836]
  u2af2a (133501002): splicing factor U2AF 65 kDa subunit [K12837]
  133514880: splicing factor U2AF 65 kDa subunit [K12837]
  133492455: poly(U)-binding-splicing factor PUF60 [K12838]
  puf60a (133510662): poly(U)-binding-splicing factor PUF60 [K12838]
  smndc1 (133510037): survival of motor neuron-related-splicing factor 30 [K12839]
  rbm17 (133493408): splicing factor 45 [K12840]
  cherp (133503859): calcium homeostasis endoplasmic reticulum protein [K12841]
  zgc:163098 (133491339): U2-associated protein SR140 [K12842]
  u2surp (133492899): U2-associated protein SR140 [K12842]
  prpf3 (133501304): U4/U6 small nuclear ribonucleoprotein PRP3 [K12843]
  prpf31 (133500418): U4/U6 small nuclear ribonucleoprotein PRP31 [K12844]
  snu13b (133495758): U4/U6 small nuclear ribonucleoprotein SNU13 [K12845]
  snrnp27 (133499239): U4/U6.U5 tri-snRNP-associated protein 3 [K12846]
  usp39 (133499056): U4/U6.U5 tri-snRNP-associated protein 2 [K12847]
  zmat2 (133491349): U4/U6.U5 tri-snRNP component SNU23 [K12848]
  prpf38a (133490829): pre-mRNA-splicing factor 38A [K12849]
  prpf38b (133510417): pre-mRNA-splicing factor 38B [K12850]
  eftud2 (133514891): 116 kDa U5 small nuclear ribonucleoprotein component [K12852]
  snrnp200 (133499321): pre-mRNA-splicing helicase BRR2 [K12854; EC 5.6.2.6]
  prpf6 (133496271): pre-mRNA-processing factor 6 [K12855]
  prpf8 (133504738): pre-mRNA-processing factor 8 [K12856]
  snrnp40 (133502142): Prp8 binding protein [K12857]
  ddx23 (133513088): ATP-dependent RNA helicase DDX23/PRP28 [K12858; EC 5.6.2.7]
  txnl4a (133498320): U5 snRNP protein, DIM1 family [K12859]
  cdc5l (133509840): pre-mRNA-splicing factor CDC5/CEF1 [K12860]
  plrg1 (133490742): pleiotropic regulator 1 [K12862]
  cwc15 (133491878): protein CWC15 [K12863]
  ctnnbl1 (133490716): beta-catenin-like protein 1 [K12864]
  pqbp1 (133514536): polyglutamine-binding protein 1 [K12865]
  wbp11 (133514945): WW domain-binding protein 11 [K12866]
  xab2 (133514173): pre-mRNA-splicing factor SYF1 [K12867]
  syf2 (133513209): pre-mRNA-splicing factor SYF2 [K12868]
  crnkl1 (133497015): crooked neck [K12869]
  isy1 (133507399): pre-mRNA-splicing factor ISY1 [K12870]
  ccdc12 (133500542): coiled-coil domain-containing protein 12 [K12871]
  rbm22 (133508446): pre-mRNA-splicing factor RBM22/SLT11 [K12872]
  bud31 (133515126): bud site selection protein 31 [K12873]
  aqr (133513272): intron-binding protein aquarius [K12874]
  acin1b (133494700): apoptotic chromatin condensation inducer in the nucleus [K12875]
  acin1a (133510443): apoptotic chromatin condensation inducer in the nucleus [K12875]
  rbm8a (133501388): RNA-binding protein 8A [K12876]
  magoh (133503014): protein mago nashi [K12877]
  thoc1 (133511020): THO complex subunit 1 [K12878]
  thoc2 (133491868): THO complex subunit 2 [K12879]
  thoc3 (133508579): THO complex subunit 3 [K12880]
  133506068: THO complex subunit 4 [K12881]
  alyref (133513926): THO complex subunit 4 [K12881]
  ncbp1 (133508375): nuclear cap-binding protein subunit 1 [K12882]
  ncbp2 (133503036): nuclear cap-binding protein subunit 2 [K12883]
  133511251: heterogeneous nuclear ribonucleoprotein C1/C2 [K12884]
  rbmx (133508425): heterogeneous nuclear ribonucleoprotein G [K12885]
  hnrpkl (133490455): heterogeneous nuclear ribonucleoprotein K [K12886]
  hnrnpk (133499147): heterogeneous nuclear ribonucleoprotein K [K12886]
  133503519: heterogeneous nuclear ribonucleoprotein M [K12887]
  hnrnpub (133496244): heterogeneous nuclear ribonucleoprotein U [K12888]
  133491797: serine/arginine-rich splicing factor 1 [K12890]
  srsf1a (133504729): serine/arginine-rich splicing factor 1 [K12890]
  srsf2a (133496106): serine/arginine-rich splicing factor 2/8 [K12891]
  133514366: serine/arginine-rich splicing factor 2/8 [K12891]
  srsf3a (133507062): serine/arginine-rich splicing factor 3 [K12892]
  srsf3b (133507608): serine/arginine-rich splicing factor 3 [K12892]
  srsf4 (133491491): serine/arginine-rich splicing factor 4/5/6 [K12893]
  srsf5b (133496313): serine/arginine-rich splicing factor 4/5/6 [K12893]
  srsf5a (133513542): serine/arginine-rich splicing factor 4/5/6 [K12893]
  srsf7a (133504887): serine/arginine-rich splicing factor 7 [K12896]
  tra2a (133497603): transformer-2 protein homolog alpha [K12897]
  tra2b (133513525): transformer-2 protein homolog beta isoform X1 [K12897]
  133500438: serine/arginine-rich splicing factor 10-like [K12900]
  133502911: serine/arginine-rich splicing factor 10-like [K12900]
  eif4a3 (133506696): ATP-dependent RNA helicase [K13025; EC 5.6.2.7]
  sf1 (133494934): splicing factor 1 [K13095]
  taf15 (133505348): RNA-binding protein FUS [K13098]
  gpkow (133514529): G patch domain and KOW motifs-containing protein [K13101]
  bud13 (133492184): pre-mRNA-splicing factor CWC26 [K13106]
  rbmx2 (133491395): RNA-binding motif protein, X-linked 2 [K13107]
  snip1 (133500352): smad nuclear-interacting protein 1 [K13108]
  thoc5 (133499963): THO complex subunit 5 [K13174]
  thoc6 (133514131): THO complex subunit 6 [K13175]
  thoc7 (133506947): THO complex subunit 7 [K13176]
  133494015: U5 spliceosomal RNA [K14279]
  133498689: U5 spliceosomal RNA [K14279]
  casc3 (133514300): protein CASC3 [K14323]
  srsf9 (133490554): serine/arginine-rich splicing factor 9 [K21123]
  yju2 (133513249): splicing factor YJU2 [K28527]
